Pathway: Valine, leucine and isoleucine degradation - Gemmatimonas phototrophica
KEGG pathway gph00280
Organism: Gemmatimonas phototrophica (Prokaryotes > Bacteria > Gemmatimonadota > Gemmatimonas)
Derived from the reference map by orthology, which does not show that the pathway is active here.
Class: Metabolism > Amino acid metabolism

[Propanoyl-CoA metabolism, propanoyl-CoA => succinyl-CoA (module M00741, partly present)]
1) Propanoyl-CoA => (S)-Methylmalonyl-CoA. ATP + Propanoyl-CoA + HCO3- <=> ADP + Orthophosphate + (S)-Methylmalonyl-CoA (R01859, EC 6.4.1.3). Catalysed by propionyl-CoA carboxylase beta subunit: GEMMAAP_09590.
2) (S)-Methylmalonyl-CoA <=> (R)-Methylmalonyl-CoA. (R)-Methylmalonyl-CoA <=> (S)-Methylmalonyl-CoA (R02765, EC 5.1.99.1). Catalysed by methylmalonyl-CoA/ethylmalonyl-CoA epimerase: GEMMAAP_07125.
3) (R)-Methylmalonyl-CoA <=> Succinyl-CoA (R00833, EC 5.4.99.2). Catalysed by methylmalonyl-CoA mutase, N-terminal domain: GEMMAAP_09255; methylmalonyl-CoA mutase, C-terminal domain: GEMMAAP_09240.

[Further reactions]
- L-Leucine <=> 4-Methyl-2-oxopentanoate. L-Leucine + 2-Oxoglutarate <=> 4-Methyl-2-oxopentanoate + L-Glutamate (R01090, EC 2.6.1.42). Catalysed by branched-chain amino acid aminotransferase: GEMMAAP_18180.
- 4-Methyl-2-oxopentanoate + Thiamin diphosphate => 3-Methyl-1-hydroxybutyl-ThPP. 4-Methyl-2-oxopentanoate + Thiamin diphosphate <=> 3-Methyl-1-hydroxybutyl-ThPP + CO2 (R07601, EC 1.2.4.4). Catalysed by 2-oxoisovalerate dehydrogenase E1 component: GEMMAAP_14665, GEMMAAP_05940.
- 3-Methyl-1-hydroxybutyl-ThPP + Enzyme N6-(lipoyl)lysine <=> [Dihydrolipoyllysine-residue (2-methylpropanoyl)transferase] S-(3-methylbutanoyl)dihydrolipoyllysine + Thiamin diphosphate (R07602, EC 1.2.4.4). Catalysed by 2-oxoisovalerate dehydrogenase E1 component: GEMMAAP_14665, GEMMAAP_05940.
- Enzyme N6-(dihydrolipoyl)lysine => Enzyme N6-(lipoyl)lysine. Enzyme N6-(dihydrolipoyl)lysine + NAD+ <=> Enzyme N6-(lipoyl)lysine + NADH + H+ (R07618, EC 1.8.1.4). Catalysed by dihydrolipoyl dehydrogenase: GEMMAAP_04545, GEMMAAP_03110.
- 3-Methylbutanoyl-CoA => 3-Methylcrotonyl-CoA. 3-Methylbutanoyl-CoA + FAD <=> 3-Methylcrotonyl-CoA + FADH2 (R04095, EC 1.3.8.7). Catalysed by acyl-CoA dehydrogenase: GEMMAAP_16740, GEMMAAP_14450.
- 3-Methylcrotonyl-CoA => 3-Methylglutaconyl-CoA. ATP + 3-Methylcrotonyl-CoA + HCO3- <=> ADP + Orthophosphate + 3-Methylglutaconyl-CoA (R04138, EC 6.4.1.4). Catalysed by 3-methylcrotonyl-CoA carboxylase beta subunit: GEMMAAP_09235.
- L-Leucine <=> 4-Methyl-2-oxopentanoate. L-Leucine + H2O + NAD+ <=> 4-Methyl-2-oxopentanoate + Ammonia + NADH + H+ (R01088, EC 1.4.1.9). Catalysed by leucine dehydrogenase: GEMMAAP_07310.
- 3-Methyl-2-oxobutanoic acid + Thiamin diphosphate => 2-Methyl-1-hydroxypropyl-ThPP. 3-Methyl-2-oxobutanoic acid + Thiamin diphosphate <=> 2-Methyl-1-hydroxypropyl-ThPP + CO2 (R07599, EC 1.2.4.4). Catalysed by 2-oxoisovalerate dehydrogenase E1 component: GEMMAAP_14665, GEMMAAP_05940.
- 2-Methyl-1-hydroxypropyl-ThPP + Enzyme N6-(lipoyl)lysine <=> [Dihydrolipoyllysine-residue (2-methylpropanoyl)transferase] S-(2-methylpropanoyl)dihydrolipoyllysine + Thiamin diphosphate (R07600, EC 1.2.4.4). Catalysed by 2-oxoisovalerate dehydrogenase E1 component: GEMMAAP_14665, GEMMAAP_05940.
- (S)-3-Methyl-2-oxopentanoic acid + Thiamin diphosphate => 2-Methyl-1-hydroxybutyl-ThPP. (S)-3-Methyl-2-oxopentanoic acid + Thiamin diphosphate <=> 2-Methyl-1-hydroxybutyl-ThPP + CO2 (R07603, EC 1.2.4.4). Catalysed by 2-oxoisovalerate dehydrogenase E1 component: GEMMAAP_14665, GEMMAAP_05940.
- Enzyme N6-(lipoyl)lysine + 2-Methyl-1-hydroxybutyl-ThPP => [Dihydrolipoyllysine-residue (2-methylpropanoyl)transferase] S-(2-methylbutanoyl)dihydrolipoyllysine + Thiamin diphosphate. 2-Methyl-1-hydroxybutyl-ThPP + Enzyme N6-(lipoyl)lysine <=> [Dihydrolipoyllysine-residue (2-methylpropanoyl)transferase] S-(2-methylbutanoyl)dihydrolipoyllysine + Thiamin diphosphate (R07604, EC 1.2.4.4). Catalysed by 2-oxoisovalerate dehydrogenase E1 component: GEMMAAP_14665, GEMMAAP_05940.
- (S)-2-Methylbutanoyl-CoA => 2-Methylbut-2-enoyl-CoA. (S)-2-Methylbutanoyl-CoA + Acceptor <=> 2-Methylbut-2-enoyl-CoA + Reduced acceptor (R03172, EC 1.3.8.7). Catalysed by acyl-CoA dehydrogenase: GEMMAAP_16740, GEMMAAP_14450.
- 2-Methylbut-2-enoyl-CoA => (2S,3S)-3-Hydroxy-2-methylbutanoyl-CoA. (2S,3S)-3-Hydroxy-2-methylbutanoyl-CoA <=> 2-Methylbut-2-enoyl-CoA + H2O (R04204, EC 4.2.1.17). Catalysed by 3-hydroxyacyl-CoA dehydrogenase / enoyl-CoA hydratase / 3-hydroxybutyryl-CoA epimerase: fadJ (GEMMAAP_14995).
- (2S,3S)-3-Hydroxy-2-methylbutanoyl-CoA <=> 2-Methylacetoacetyl-CoA. (2S,3S)-3-Hydroxy-2-methylbutanoyl-CoA + NAD+ <=> 2-Methylacetoacetyl-CoA + NADH + H+ (R04203, EC 1.1.1.35). Catalysed by 3-hydroxyacyl-CoA dehydrogenase / enoyl-CoA hydratase / 3-hydroxybutyryl-CoA epimerase: fadJ.
- 2-Methylacetoacetyl-CoA => Propanoyl-CoA + Acetyl-CoA. Propanoyl-CoA + Acetyl-CoA <=> CoA + 2-Methylacetoacetyl-CoA (R00927, EC 2.3.1.16). Catalysed by acetyl-CoA acyltransferase: GEMMAAP_14440, GEMMAAP_15000.
- Acetyl-CoA <=> Acetoacetyl-CoA. 2 Acetyl-CoA <=> CoA + Acetoacetyl-CoA (R00238, EC 2.3.1.16, 2.3.1.9). Catalysed by acetyl-CoA C-acetyltransferase: GEMMAAP_07290; acetyl-CoA acyltransferase: GEMMAAP_14440, GEMMAAP_15000.
- 2-Methylpropanoyl-CoA => 2-Methylprop-2-enoyl-CoA. 2-Methylpropanoyl-CoA + Acceptor <=> 2-Methylprop-2-enoyl-CoA + Reduced acceptor (R02661, EC 1.3.8.7). Catalysed by acyl-CoA dehydrogenase: GEMMAAP_16740, GEMMAAP_14450.
- 2-Methylprop-2-enoyl-CoA => (S)-3-Hydroxyisobutyryl-CoA. 2-Methylprop-2-enoyl-CoA + H2O <=> (S)-3-Hydroxyisobutyryl-CoA (R04224, EC 4.2.1.17). Catalysed by 3-hydroxyacyl-CoA dehydrogenase / enoyl-CoA hydratase / 3-hydroxybutyryl-CoA epimerase: fadJ.
- (S)-3-Hydroxyisobutyrate <=> (S)-Methylmalonate semialdehyde. (S)-3-Hydroxyisobutyrate + NAD+ <=> (S)-Methylmalonate semialdehyde + NADH + H+ (R05066, EC 1.1.1.31). Catalysed by 3-hydroxyisobutyrate dehydrogenase: GEMMAAP_13985, GEMMAAP_04155.
- (S)-Methylmalonate semialdehyde => Methylmalonate. (S)-Methylmalonate semialdehyde + NAD+ + H2O <=> Methylmalonate + NADH + H+ (R03869, EC 1.2.1.3). Catalysed by aldehyde dehydrogenase (NAD+): GEMMAAP_10675.
- 3-Methylcrotonyl-CoA <=> 3-Hydroxyisovaleryl-CoA. 3-Hydroxyisovaleryl-CoA <=> 3-Methylcrotonyl-CoA + H2O (R04137, EC 4.2.1.17). Catalysed by 3-hydroxyacyl-CoA dehydrogenase / enoyl-CoA hydratase / 3-hydroxybutyryl-CoA epimerase: fadJ.
- Acetoacetate => Acetoacetyl-CoA. ATP + Acetoacetate + CoA <=> AMP + Diphosphate + Acetoacetyl-CoA (R01357, EC 6.2.1.16). Catalysed by acetoacetyl-CoA synthetase: GEMMAAP_11070.
- L-Valine <=> 3-Methyl-2-oxobutanoic acid. L-Valine + 2-Oxoglutarate <=> 3-Methyl-2-oxobutanoic acid + L-Glutamate (R01214, EC 2.6.1.42). Catalysed by branched-chain amino acid aminotransferase: GEMMAAP_18180.
- L-Valine <=> 3-Methyl-2-oxobutanoic acid. L-Valine + H2O + NAD+ <=> 3-Methyl-2-oxobutanoic acid + Ammonia + NADH + H+ (R01434, EC 1.4.1.9). Catalysed by leucine dehydrogenase: GEMMAAP_07310.
- L-Isoleucine <=> (S)-3-Methyl-2-oxopentanoic acid. L-Isoleucine + 2-Oxoglutarate <=> (S)-3-Methyl-2-oxopentanoic acid + L-Glutamate (R02199, EC 2.6.1.42). Catalysed by branched-chain amino acid aminotransferase: GEMMAAP_18180.

[Compounds on the reference map, across all species]
Acetyl-CoA; Thiamin diphosphate; Succinyl-CoA; Propanoyl-CoA; L-Leucine; 3-Methyl-2-oxobutanoic acid; Acetoacetate; L-Valine; 4-Methyl-2-oxopentanoate; Acetoacetyl-CoA; 2-Methyl-3-oxopropanoate; (S)-3-Hydroxy-3-methylglutaryl-CoA; L-Isoleucine; 2-Methylpropanoyl-CoA; (S)-3-Methyl-2-oxopentanoic acid; (S)-Methylmalonyl-CoA; (R)-3-Amino-2-methylpropanoate; (R)-Methylmalonyl-CoA; Methylmalonate; 3-Methylbutanoyl-CoA; 3-Methylcrotonyl-CoA; 3-Methylglutaconyl-CoA; L-3-Aminoisobutanoate; 2-Methylacetoacetyl-CoA; 2-Methylbut-2-enoyl-CoA; 2-Methylprop-2-enoyl-CoA; (2S,3S)-3-Hydroxy-2-methylbutanoyl-CoA; Branched chain fatty acid; 3-Hydroxyisovaleryl-CoA; (S)-3-Hydroxyisobutyryl-CoA; (S)-3-Hydroxyisobutyrate; (S)-Methylmalonate semialdehyde; Enzyme N6-(lipoyl)lysine; Enzyme N6-(dihydrolipoyl)lysine; 3-Methyl-1-hydroxybutyl-ThPP; [Dihydrolipoyllysine-residue (2-methylpropanoyl)transferase] S-(3-methylbutanoyl)dihydrolipoyllysine; 2-Methyl-1-hydroxypropyl-ThPP; [Dihydrolipoyllysine-residue (2-methylpropanoyl)transferase] S-(2-methylpropanoyl)dihydrolipoyllysine; 2-Methyl-1-hydroxybutyl-ThPP; [Dihydrolipoyllysine-residue (2-methylpropanoyl)transferase] S-(2-methylbutanoyl)dihydrolipoyllysine; (S)-2-Methylbutanoyl-CoA; 3-Hydroxyisovalerate

[Related pathways]
- Citrate cycle (TCA cycle); Pyrimidine metabolism; Valine, leucine and isoleucine biosynthesis; Propanoate metabolism; Terpenoid backbone biosynthesis
